Pathway: Fatty acid biosynthesis - Pseudofrankia inefficax
KEGG pathway fri00061
Organism: Pseudofrankia inefficax (Prokaryotes > Bacteria > Actinomycetota > Pseudofrankia)
Derived from the reference map by orthology, which does not show that the pathway is active here.
Class: Metabolism > Lipid metabolism

Fatty acid biosynthesis, initiation (module M00082, complete in this genome):
1. Acetyl-CoA <=> Malonyl-CoA. ATP + Acetyl-CoA + HCO3- <=> ADP + Orthophosphate + Malonyl-CoA (R00742, EC 6.4.1.2). Catalysed by acetyl-CoA carboxylase biotin carboxyl carrier protein: FraEuI1c_0798; acetyl-CoA/propionyl-CoA/long-chain acyl-CoA carboxylase, biotin carboxylase, biotin carboxyl carrier protein: FraEuI1c_6121; acetyl-CoA/propionyl-CoA carboxylase carboxyl transferase subunit: FraEuI1c_1184, FraEuI1c_3080.
2. Malonyl-CoA => Malonyl-[acyl-carrier protein]. Malonyl-CoA + Acyl-carrier protein <=> CoA + Malonyl-[acyl-carrier protein] (R01626, EC 2.3.1.39). Catalysed by [acyl-carrier-protein] S-malonyltransferase: FraEuI1c_1188, FraEuI1c_4262.
3. From the substrate of step 1: Acetyl-CoA => Acetyl-[acyl-carrier protein]. Reaction R01624. No gene is listed for this step.
4. Acetyl-[acyl-carrier protein] + Malonyl-[acyl-carrier protein] => Acetoacetyl-[acp]. Acetyl-[acyl-carrier protein] + Malonyl-[acyl-carrier protein] <=> Acetoacetyl-[acp] + CO2 + Acyl-carrier protein (R04355, EC 2.3.1.179). Catalysed by 3-oxoacyl-[acyl-carrier-protein] synthase II: FraEuI1c_2112, FraEuI1c_1185.
* Alternative to steps 3-4: Acetyl-CoA + Malonyl-[acyl-carrier protein] => Acetoacetyl-[acp]. Acetyl-CoA + Malonyl-[acyl-carrier protein] <=> Acetoacetyl-[acp] + CoA + CO2 (R10707, EC 2.3.1.180). Catalysed by 3-oxoacyl-[acyl-carrier-protein] synthase III: FraEuI1c_4255, FraEuI1c_0123, FraEuI1c_1187.

Further reactions:
* Acetoacetyl-[acp] <=> (3R)-3-Hydroxybutanoyl-[acyl-carrier protein]. (3R)-3-Hydroxybutanoyl-[acyl-carrier protein] + NADP+ <=> Acetoacetyl-[acp] + NADPH + H+ (R04533, EC 1.1.1.100). Catalysed by 3-oxoacyl-[acyl-carrier protein] reductase: FraEuI1c_4711, FraEuI1c_4751, FraEuI1c_4642, FraEuI1c_1907, FraEuI1c_0402, FraEuI1c_3273, FraEuI1c_3311, FraEuI1c_4411, FraEuI1c_5001, FraEuI1c_5254, FraEuI1c_5989, FraEuI1c_6581.
* Butyryl-[acp] + Malonyl-[acyl-carrier protein] => 3-Oxohexanoyl-[acp]. Butyryl-[acp] + Malonyl-[acyl-carrier protein] <=> 3-Oxohexanoyl-[acp] + CO2 + Acyl-carrier protein (R04952, EC 2.3.1.179). Catalysed by 3-oxoacyl-[acyl-carrier-protein] synthase II: FraEuI1c_2112, FraEuI1c_1185.
* 3-Oxohexanoyl-[acp] <=> (3R)-3-Hydroxyhexanoyl-[acyl-carrier protein]. (3R)-3-Hydroxyhexanoyl-[acyl-carrier protein] + NADP+ <=> 3-Oxohexanoyl-[acp] + NADPH + H+ (R04953, EC 1.1.1.100). Catalysed by 3-oxoacyl-[acyl-carrier protein] reductase: FraEuI1c_4711, FraEuI1c_4751, FraEuI1c_4642, FraEuI1c_1907, FraEuI1c_0402, FraEuI1c_3273, FraEuI1c_3311, FraEuI1c_4411, FraEuI1c_5001, FraEuI1c_5254, FraEuI1c_5989, FraEuI1c_6581.
* Hexanoyl-[acp] + Malonyl-[acyl-carrier protein] => 3-Oxooctanoyl-[acp]. Hexanoyl-[acp] + Malonyl-[acyl-carrier protein] <=> 3-Oxooctanoyl-[acp] + CO2 + Acyl-carrier protein (R04957, EC 2.3.1.179). Catalysed by 3-oxoacyl-[acyl-carrier-protein] synthase II: FraEuI1c_2112, FraEuI1c_1185.
* 3-Oxooctanoyl-[acp] <=> (3R)-3-Hydroxyoctanoyl-[acyl-carrier protein]. (3R)-3-Hydroxyoctanoyl-[acyl-carrier protein] + NADP+ <=> 3-Oxooctanoyl-[acp] + NADPH + H+ (R04536, EC 1.1.1.100). Catalysed by 3-oxoacyl-[acyl-carrier protein] reductase: FraEuI1c_4711, FraEuI1c_4751, FraEuI1c_4642, FraEuI1c_1907, FraEuI1c_0402, FraEuI1c_3273, FraEuI1c_3311, FraEuI1c_4411, FraEuI1c_5001, FraEuI1c_5254, FraEuI1c_5989, FraEuI1c_6581.
* Octanoyl-[acp] + Malonyl-[acyl-carrier protein] => 3-Oxodecanoyl-[acp]. Octanoyl-[acp] + Malonyl-[acyl-carrier protein] <=> 3-Oxodecanoyl-[acp] + CO2 + Acyl-carrier protein (R04960, EC 2.3.1.179). Catalysed by 3-oxoacyl-[acyl-carrier-protein] synthase II: FraEuI1c_2112, FraEuI1c_1185.
* 3-Oxodecanoyl-[acp] <=> (3R)-3-Hydroxydecanoyl-[acyl-carrier protein]. (3R)-3-Hydroxydecanoyl-[acyl-carrier protein] + NADP+ <=> 3-Oxodecanoyl-[acp] + NADPH (R04534, EC 1.1.1.100). Catalysed by 3-oxoacyl-[acyl-carrier protein] reductase: FraEuI1c_4711, FraEuI1c_4751, FraEuI1c_4642, FraEuI1c_1907, FraEuI1c_0402, FraEuI1c_3273, FraEuI1c_3311, FraEuI1c_4411, FraEuI1c_5001, FraEuI1c_5254, FraEuI1c_5989, FraEuI1c_6581.
* Decanoyl-[acp] + Malonyl-[acyl-carrier protein] => 3-Oxododecanoyl-[acp]. Decanoyl-[acp] + Malonyl-[acyl-carrier protein] <=> 3-Oxododecanoyl-[acp] + CO2 + Acyl-carrier protein (R04963, EC 2.3.1.179). Catalysed by 3-oxoacyl-[acyl-carrier-protein] synthase II: FraEuI1c_2112, FraEuI1c_1185.
* 3-Oxododecanoyl-[acp] <=> (3R)-3-Hydroxydodecanoyl-[acyl-carrier protein]. (3R)-3-Hydroxydodecanoyl-[acyl-carrier protein] + NADP+ <=> 3-Oxododecanoyl-[acp] + NADPH + H+ (R04964, EC 1.1.1.100). Catalysed by 3-oxoacyl-[acyl-carrier protein] reductase: FraEuI1c_4711, FraEuI1c_4751, FraEuI1c_4642, FraEuI1c_1907, FraEuI1c_0402, FraEuI1c_3273, FraEuI1c_3311, FraEuI1c_4411, FraEuI1c_5001, FraEuI1c_5254, FraEuI1c_5989, FraEuI1c_6581.
* Dodecanoyl-[acyl-carrier protein] + Malonyl-[acyl-carrier protein] => 3-Oxotetradecanoyl-[acp]. Dodecanoyl-[acyl-carrier protein] + Malonyl-[acyl-carrier protein] <=> 3-Oxotetradecanoyl-[acp] + CO2 + Acyl-carrier protein (R04726, EC 2.3.1.179). Catalysed by 3-oxoacyl-[acyl-carrier-protein] synthase II: FraEuI1c_2112, FraEuI1c_1185.
* 3-Oxotetradecanoyl-[acp] <=> (3R)-3-Hydroxytetradecanoyl-[acyl-carrier protein]. (3R)-3-Hydroxytetradecanoyl-[acyl-carrier protein] + NADP+ <=> 3-Oxotetradecanoyl-[acp] + NADPH + H+ (R04566, EC 1.1.1.100). Catalysed by 3-oxoacyl-[acyl-carrier protein] reductase: FraEuI1c_4711, FraEuI1c_4751, FraEuI1c_4642, FraEuI1c_1907, FraEuI1c_0402, FraEuI1c_3273, FraEuI1c_3311, FraEuI1c_4411, FraEuI1c_5001, FraEuI1c_5254, FraEuI1c_5989, FraEuI1c_6581.
* Tetradecanoyl-[acp] + Malonyl-[acyl-carrier protein] => 3-Oxohexadecanoyl-[acp]. Tetradecanoyl-[acp] + Malonyl-[acyl-carrier protein] <=> 3-Oxohexadecanoyl-[acp] + CO2 + Acyl-carrier protein (R04968, EC 2.3.1.179). Catalysed by 3-oxoacyl-[acyl-carrier-protein] synthase II: FraEuI1c_2112, FraEuI1c_1185.
* 3-Oxohexadecanoyl-[acp] <=> (3R)-3-Hydroxypalmitoyl-[acyl-carrier protein]. (3R)-3-Hydroxypalmitoyl-[acyl-carrier protein] + NADP+ <=> 3-Oxohexadecanoyl-[acp] + NADPH + H+ (R04543, EC 1.1.1.100). Catalysed by 3-oxoacyl-[acyl-carrier protein] reductase: FraEuI1c_4711, FraEuI1c_4751, FraEuI1c_4642, FraEuI1c_1907, FraEuI1c_0402, FraEuI1c_3273, FraEuI1c_3311, FraEuI1c_4411, FraEuI1c_5001, FraEuI1c_5254, FraEuI1c_5989, FraEuI1c_6581.
* Hexadecanoic acid => Palmitoyl-CoA. ATP + Hexadecanoic acid + CoA <=> AMP + Palmitoyl-CoA + Diphosphate (R01280, EC 6.2.1.3). Catalysed by long-chain-fatty-acid---CoA ligase: FraEuI1c_1813, FraEuI1c_5358, FraEuI1c_2835, FraEuI1c_5064, FraEuI1c_5407, FraEuI1c_6761.
* Acyl-[acyl-carrier protein] + Malonyl-[acyl-carrier protein] => 3-Oxoacyl-[acyl-carrier protein]. Acyl-[acyl-carrier protein] + Malonyl-[acyl-carrier protein] <=> 3-Oxoacyl-[acyl-carrier protein] + CO2 + Acyl-carrier protein (R02768, EC 2.3.1.179). Catalysed by 3-oxoacyl-[acyl-carrier-protein] synthase II: FraEuI1c_2112, FraEuI1c_1185.
* 3-Oxoacyl-[acyl-carrier protein] <=> (3R)-3-Hydroxyacyl-[acyl-carrier protein]. (3R)-3-Hydroxyacyl-[acyl-carrier protein] + NADP+ <=> 3-Oxoacyl-[acyl-carrier protein] + NADPH + H+ (R02767, EC 1.1.1.100). Catalysed by 3-oxoacyl-[acyl-carrier protein] reductase: FraEuI1c_4711, FraEuI1c_4751, FraEuI1c_4642, FraEuI1c_1907, FraEuI1c_0402, FraEuI1c_3273, FraEuI1c_3311, FraEuI1c_4411, FraEuI1c_5001, FraEuI1c_5254, FraEuI1c_5989, FraEuI1c_6581.
* Hexadecanoyl-[acp] + Malonyl-[acyl-carrier protein] => 3-Oxostearoyl-[acp]. Hexadecanoyl-[acp] + Malonyl-[acyl-carrier protein] <=> 3-Oxostearoyl-[acp] + Acyl-carrier protein + CO2 (R07762, EC 2.3.1.179). Catalysed by 3-oxoacyl-[acyl-carrier-protein] synthase II: FraEuI1c_2112, FraEuI1c_1185.
* 3-Oxostearoyl-[acp] <=> (3R)-3-Hydroxyoctadecanoyl-[acyl-carrier protein]. 3-Oxostearoyl-[acp] + NADPH + H+ <=> (3R)-3-Hydroxyoctadecanoyl-[acyl-carrier protein] + NADP+ (R07763, EC 1.1.1.100). Catalysed by 3-oxoacyl-[acyl-carrier protein] reductase: FraEuI1c_4711, FraEuI1c_4751, FraEuI1c_4642, FraEuI1c_1907, FraEuI1c_0402, FraEuI1c_3273, FraEuI1c_3311, FraEuI1c_4411, FraEuI1c_5001, FraEuI1c_5254, FraEuI1c_5989, FraEuI1c_6581.
* Octadecanoyl-[acyl-carrier protein] => Oleoyl-[acyl-carrier protein]. Octadecanoyl-[acyl-carrier protein] + 2 Reduced ferredoxin + Oxygen + 2 H+ <=> Oleoyl-[acyl-carrier protein] + 2 Oxidized ferredoxin + 2 H2O (R03370, EC 1.14.19.2). Catalysed by acyl-[acyl-carrier protein] desaturase: FraEuI1c_6811, FraEuI1c_2632.
* Hexadecanoyl-[acp] => Hexadecenoyl-[acyl-carrier protein]. Hexadecanoyl-[acp] + 2 Reduced ferredoxin + Oxygen + 2 H+ <=> Hexadecenoyl-[acyl-carrier protein] + 2 Oxidized ferredoxin + 2 H2O (R08161, EC 1.14.19.2). Catalysed by acyl-[acyl-carrier protein] desaturase: FraEuI1c_6811, FraEuI1c_2632.
* Long-chain fatty acid => Long-chain acyl-CoA. ATP + Long-chain fatty acid + CoA <=> AMP + Diphosphate + Long-chain acyl-CoA (R00390, EC 6.2.1.3). Catalysed by long-chain-fatty-acid---CoA ligase: FraEuI1c_1813, FraEuI1c_5358, FraEuI1c_2835, FraEuI1c_5064, FraEuI1c_5407, FraEuI1c_6761.

Other genes on the map:
* FraEuI1c_1216: phosphopantetheine-binding protein [K02078]
* FraEuI1c_1558: phosphopantetheine-binding protein [K02078]
* FraEuI1c_1186: acyl carrier protein [K02078]
* FraEuI1c_2630: phosphopantetheine-binding protein [K02078]

Modules complete in this genome:
* beta-Oxidation, acyl-CoA synthesis (M00086)
* Fatty acid biosynthesis, initiation (M00082)
